# Terpenoid backbone biosynthesis - Hirschia baltica
KEGG pathway hba00900
Organism: Hirschia baltica (Prokaryotes > Bacteria > Alphaproteobacteria > Hirschia)
Projected from a reference pathway through KEGG orthologs, so not all of it need apply to this organism.
Class: Metabolism > Metabolism of terpenoids and polyketides

C5 isoprenoid biosynthesis, non-mevalonate pathway (module M00096, partly present):
(1) D-Glyceraldehyde 3-phosphate + Pyruvate <=> 1-Deoxy-D-xylulose 5-phosphate. Pyruvate + D-Glyceraldehyde 3-phosphate <=> 1-Deoxy-D-xylulose 5-phosphate + CO2 (R05636, EC 2.2.1.7). Catalysed by 1-deoxy-D-xylulose-5-phosphate synthase: Hbal_1188.
(2) 1-Deoxy-D-xylulose 5-phosphate => 2-C-Methyl-D-erythritol 4-phosphate. 2-C-Methyl-D-erythritol 4-phosphate + NADP+ <=> 1-Deoxy-D-xylulose 5-phosphate + NADPH + H+ (R05688, EC 1.1.1.267). Catalysed by 1-deoxy-D-xylulose-5-phosphate reductoisomerase: Hbal_1711.
(3) 2-C-Methyl-D-erythritol 4-phosphate => 4-(Cytidine 5'-diphospho)-2-C-methyl-D-erythritol. 2-C-Methyl-D-erythritol 4-phosphate + CTP <=> 4-(Cytidine 5'-diphospho)-2-C-methyl-D-erythritol + Diphosphate (R05633, EC 2.7.7.60). Catalysed by 2-C-methyl-D-erythritol 4-phosphate cytidylyltransferase / 2-C-methyl-D-erythritol 2,4-cyclodiphosphate synthase: Hbal_1665.
(4) 4-(Cytidine 5'-diphospho)-2-C-methyl-D-erythritol => 2-Phospho-4-(cytidine 5'-diphospho)-2-C-methyl-D-erythritol. 4-(Cytidine 5'-diphospho)-2-C-methyl-D-erythritol + ATP <=> 2-Phospho-4-(cytidine 5'-diphospho)-2-C-methyl-D-erythritol + ADP (R05634, EC 2.7.1.148). Catalysed by 4-diphosphocytidyl-2-C-methyl-D-erythritol kinase: Hbal_1075.
(5) 2-Phospho-4-(cytidine 5'-diphospho)-2-C-methyl-D-erythritol => 2-C-Methyl-D-erythritol 2,4-cyclodiphosphate. 2-Phospho-4-(cytidine 5'-diphospho)-2-C-methyl-D-erythritol <=> 2-C-Methyl-D-erythritol 2,4-cyclodiphosphate + CMP (R05637, EC 4.6.1.12). Catalysed by 2-C-methyl-D-erythritol 4-phosphate cytidylyltransferase / 2-C-methyl-D-erythritol 2,4-cyclodiphosphate synthase: Hbal_1665.
(6) 2-C-Methyl-D-erythritol 2,4-cyclodiphosphate => 1-Hydroxy-2-methyl-2-butenyl 4-diphosphate. 2-C-Methyl-D-erythritol 2,4-cyclodiphosphate + 2 Reduced ferredoxin <=> 1-Hydroxy-2-methyl-2-butenyl 4-diphosphate + H2O + 2 Oxidized ferredoxin (R08689, EC 1.17.7.1). Catalysed by (E)-4-hydroxy-3-methylbut-2-enyl-diphosphate synthase: Hbal_0808. Alternatively: 1-Hydroxy-2-methyl-2-butenyl 4-diphosphate + H2O + Oxidized flavodoxin <=> 2-C-Methyl-D-erythritol 2,4-cyclodiphosphate + Reduced flavodoxin (R10859, EC 1.17.7.3). Catalysed by (E)-4-hydroxy-3-methylbut-2-enyl-diphosphate synthase: Hbal_0808.
(7) 1-Hydroxy-2-methyl-2-butenyl 4-diphosphate => Isopentenyl diphosphate. 1-Hydroxy-2-methyl-2-butenyl 4-diphosphate + 2 Reduced ferredoxin + 2 H+ <=> Isopentenyl diphosphate + 2 Oxidized ferredoxin + H2O (R05884, EC 1.17.7.4). Catalysed by 4-hydroxy-3-methylbut-2-en-1-yl diphosphate reductase: Hbal_1046.
(8) Isopentenyl diphosphate <=> Dimethylallyl diphosphate. Reaction R01123. No gene is listed for this step.

C10-C20 isoprenoid biosynthesis, bacteria (module M00364, partly present):
(1) Dimethylallyl diphosphate + Isopentenyl diphosphate => Geranyl diphosphate. Dimethylallyl diphosphate + Isopentenyl diphosphate <=> Diphosphate + Geranyl diphosphate (R01658, EC 2.5.1.1). Catalysed by farnesyl diphosphate synthase: Hbal_1187.
(2) Geranyl diphosphate + Isopentenyl diphosphate => trans,trans-Farnesyl diphosphate. Geranyl diphosphate + Isopentenyl diphosphate <=> Diphosphate + trans,trans-Farnesyl diphosphate (R02003, EC 2.5.1.10). Catalysed by farnesyl diphosphate synthase: Hbal_1187.
(3) trans,trans-Farnesyl diphosphate + Isopentenyl diphosphate => Geranylgeranyl diphosphate. Reaction R02061. No gene is listed for this step.

Further reactions:
- Acetyl-CoA <=> Acetoacetyl-CoA. 2 Acetyl-CoA <=> CoA + Acetoacetyl-CoA (R00238, EC 2.3.1.16, 2.3.1.9). Catalysed by acetyl-CoA C-acetyltransferase: Hbal_0930, Hbal_2198, Hbal_2835.
- 1-Hydroxy-2-methyl-2-butenyl 4-diphosphate => Dimethylallyl diphosphate. Dimethylallyl diphosphate + 2 Oxidized ferredoxin + H2O <=> 1-Hydroxy-2-methyl-2-butenyl 4-diphosphate + 2 Reduced ferredoxin + 2 H+ (R08210, EC 1.17.7.4). Catalysed by 4-hydroxy-3-methylbut-2-en-1-yl diphosphate reductase: Hbal_1046.
- trans,trans-Farnesyl diphosphate => di-trans,poly-cis-Undecaprenyl diphosphate. trans,trans-Farnesyl diphosphate + 8 Isopentenyl diphosphate <=> di-trans,poly-cis-Undecaprenyl diphosphate + 8 Diphosphate (R06447, EC 2.5.1.31). Catalysed by undecaprenyl diphosphate synthase: Hbal_1713.
- trans,trans-Farnesyl diphosphate => all-trans-Octaprenyl diphosphate. trans,trans-Farnesyl diphosphate + 5 Isopentenyl diphosphate <=> all-trans-Octaprenyl diphosphate + 5 Diphosphate (R09248, EC 2.5.1.90). Catalysed by octaprenyl-diphosphate synthase: Hbal_1077.
